Pathway: Folate biosynthesis - Limnobaculum zhutongyuii
KEGG pathway prag00790
Organism: Limnobaculum zhutongyuii (Prokaryotes > Bacteria > Enterobacteria > Limnobaculum)
Genes are placed on KEGG's reference pathway by orthology. The organism may not use every step.
Class: Metabolism > Metabolism of cofactors and vitamins

[Tetrahydrofolate biosynthesis, GTP => THF (module M00126, complete in this genome)]
1) GTP => Formamidopyrimidine nucleoside triphosphate. GTP + H2O <=> Formamidopyrimidine nucleoside triphosphate (R00428, EC 3.5.4.16). Catalysed by GTP cyclohydrolase IA: folE (EKN56_09925).
2) Formamidopyrimidine nucleoside triphosphate => 2,5-Diaminopyrimidine nucleoside triphosphate. Formamidopyrimidine nucleoside triphosphate + H2O <=> 2,5-Diaminopyrimidine nucleoside triphosphate + Formate (R05046, EC 3.5.4.16). Catalysed by GTP cyclohydrolase IA: folE.
3) 2,5-Diaminopyrimidine nucleoside triphosphate <=> 2,5-Diamino-6-(5'-triphosphoryl-3',4'-trihydroxy-2'-oxopentyl)-amino-4-oxopyrimidine (R05048, EC 3.5.4.16). Catalysed by GTP cyclohydrolase IA: folE.
4) 2,5-Diamino-6-(5'-triphosphoryl-3',4'-trihydroxy-2'-oxopentyl)-amino-4-oxopyrimidine => 7,8-Dihydroneopterin 3'-triphosphate. 7,8-Dihydroneopterin 3'-triphosphate + H2O <=> 2,5-Diamino-6-(5'-triphosphoryl-3',4'-trihydroxy-2'-oxopentyl)-amino-4-oxopyrimidine (R04639, EC 3.5.4.16). Catalysed by GTP cyclohydrolase IA: folE.
5) 7,8-Dihydroneopterin 3'-triphosphate => Dihydroneopterin phosphate. 7,8-Dihydroneopterin 3'-triphosphate + H2O <=> Dihydroneopterin phosphate + Diphosphate (R04638, EC 3.6.1.67). Catalysed by dihydroneopterin triphosphate diphosphatase: nudB (EKN56_08990).
6) Dihydroneopterin phosphate => 7,8-Dihydroneopterin. Reaction R04621. No gene is listed for this step.
* Alternative to steps 5-6: 7,8-Dihydroneopterin 3'-triphosphate => 7,8-Dihydroneopterin. 7,8-Dihydroneopterin 3'-triphosphate + 3 H2O <=> 7,8-Dihydroneopterin + 3 Orthophosphate (R04620, EC 3.1.3.1). Catalysed by alkaline phosphatase: EKN56_06085.
7) 7,8-Dihydroneopterin => 6-(Hydroxymethyl)-7,8-dihydropterin. 7,8-Dihydroneopterin <=> Glycolaldehyde + 6-(Hydroxymethyl)-7,8-dihydropterin (R03504, EC 4.1.2.25). Catalysed by 7,8-dihydroneopterin aldolase/epimerase/oxygenase: folB (EKN56_15540).
8) 6-(Hydroxymethyl)-7,8-dihydropterin => 6-Hydroxymethyl-7,8-dihydropterin diphosphate. ATP + 6-(Hydroxymethyl)-7,8-dihydropterin <=> AMP + 6-Hydroxymethyl-7,8-dihydropterin diphosphate (R03503, EC 2.7.6.3). Catalysed by 2-amino-4-hydroxy-6-hydroxymethyldihydropteridine diphosphokinase: folK (EKN56_17375).
9) From the product of step 7: 6-(Hydroxymethyl)-7,8-dihydropterin => Dihydropteroate. 6-(Hydroxymethyl)-7,8-dihydropterin + 4-Aminobenzoate <=> Dihydropteroate + H2O (R03066, EC 2.5.1.15). Catalysed by dihydropteroate synthase: EKN56_01920.
10) From the product of step 8: 6-Hydroxymethyl-7,8-dihydropterin diphosphate => Dihydropteroate. 6-Hydroxymethyl-7,8-dihydropterin diphosphate + 4-Aminobenzoate <=> Diphosphate + Dihydropteroate (R03067, EC 2.5.1.15). Catalysed by dihydropteroate synthase: EKN56_01920.
11) Dihydropteroate => Dihydrofolate. ATP + Dihydropteroate + L-Glutamate <=> ADP + Orthophosphate + Dihydrofolate (R02237, EC 6.3.2.12, 6.3.2.17). Catalysed by dihydrofolate synthase / folylpolyglutamate synthase: folC (EKN56_06170).
12) Dihydrofolate <=> Tetrahydrofolate. Tetrahydrofolate + NAD+ <=> Dihydrofolate + NADH + H+ (R00936, EC 1.5.1.3). Catalysed by dihydrofolate reductase: EKN56_14125. Alternatively: Tetrahydrofolate + NADP+ <=> Dihydrofolate + NADPH + H+ (R00939, EC 1.5.1.3). Catalysed by dihydrofolate reductase: EKN56_14125.

[PreQ1 biosynthesis, GTP => 7-Aminomethyl-7-deazaguanine (module M00988, complete in this genome)]
1) GTP => Formamidopyrimidine nucleoside triphosphate. Reaction R00428 (folE), as in step 1 of module M00126.
2) Formamidopyrimidine nucleoside triphosphate => 2,5-Diaminopyrimidine nucleoside triphosphate. Reaction R05046 (folE), as in step 2 of module M00126.
3) 2,5-Diaminopyrimidine nucleoside triphosphate => 2,5-Diamino-6-(5'-triphosphoryl-3',4'-trihydroxy-2'-oxopentyl)-amino-4-oxopyrimidine. Reaction R05048 (folE), as in step 3 of module M00126.
4) 2,5-Diamino-6-(5'-triphosphoryl-3',4'-trihydroxy-2'-oxopentyl)-amino-4-oxopyrimidine => 7,8-Dihydroneopterin 3'-triphosphate. Reaction R04639 (folE), as in step 4 of module M00126.
5) 7,8-Dihydroneopterin 3'-triphosphate => 6-Carboxy-5,6,7,8-tetrahydropterin. 7,8-Dihydroneopterin 3'-triphosphate + H2O <=> 6-Carboxy-5,6,7,8-tetrahydropterin + Acetaldehyde + Triphosphate (R09959, EC 4.1.2.50). Catalysed by 6-pyruvoyltetrahydropterin/6-carboxytetrahydropterin synthase: queD (EKN56_12315).
6) 6-Carboxy-5,6,7,8-tetrahydropterin => 7-Carboxy-7-carbaguanine. 6-Carboxy-5,6,7,8-tetrahydropterin <=> 7-Carboxy-7-carbaguanine + Ammonia (R10002, EC 4.3.99.3). Catalysed by 7-carboxy-7-deazaguanine synthase: queE (EKN56_12320).
7) 7-Carboxy-7-carbaguanine => 7-Cyano-7-carbaguanine. 2 ATP + Ammonia + 7-Carboxy-7-carbaguanine <=> 2 AMP + 2 Diphosphate + 7-Cyano-7-carbaguanine (R09978, EC 6.3.4.20). Catalysed by 7-cyano-7-deazaguanine synthase: queC (EKN56_06200).
8) 7-Cyano-7-carbaguanine => 7-Aminomethyl-7-carbaguanine. 7-Aminomethyl-7-carbaguanine + 2 NADP+ <=> 7-Cyano-7-carbaguanine + 2 NADPH + 2 H+ (R07605, EC 1.7.1.13). Catalysed by 7-cyano-7-deazaguanine reductase: queF (EKN56_03975).

[Molybdenum cofactor biosynthesis, GTP => molybdenum cofactor (module M00880, complete in this genome)]
1) GTP => (8S)-3',8-Cyclo-7,8-dihydroguanosine 5'-triphosphate. GTP + S-Adenosyl-L-methionine + Reduced acceptor <=> (8S)-3',8-Cyclo-7,8-dihydroguanosine 5'-triphosphate + 5'-Deoxyadenosine + L-Methionine + Acceptor (R09394, EC 4.1.99.22). Catalysed by GTP 3',8-cyclase: moaA (EKN56_10185).
2) (8S)-3',8-Cyclo-7,8-dihydroguanosine 5'-triphosphate => Precursor Z. (8S)-3',8-Cyclo-7,8-dihydroguanosine 5'-triphosphate + H2O <=> Precursor Z + Diphosphate (R11372, EC 4.6.1.17). Catalysed by cyclic pyranopterin monophosphate synthase: moaC (EKN56_10175).
3) Precursor Z => Molybdopterin. Precursor Z + 2 Thiocarboxy-[sulfur-carrier protein] <=> Molybdopterin + 2 Sulfur-carrier protein (R09395, EC 2.8.1.12). Catalysed by molybdopterin synthase catalytic subunit: moaE (EKN56_10165).
4) Molybdopterin => Adenylated molybdopterin. ATP + Molybdopterin <=> Diphosphate + Adenylated molybdopterin (R09726, EC 2.7.7.75). Catalysed by molybdopterin adenylyltransferase: moaB (EKN56_10180); molybdopterin adenylyltransferase: EKN56_14245.
5) Adenylated molybdopterin => Molybdoenzyme molybdenum cofactor. Adenylated molybdopterin + Molybdate <=> Molybdoenzyme molybdenum cofactor + AMP + H2O (R09735, EC 2.10.1.1). Catalysed by molybdopterin molybdotransferase: moeA (EKN56_09930).

[Further reactions]
* GTP => 2,5-Diamino-6-(5-phospho-D-ribosylamino)pyrimidin-4(3H)-one. GTP + 4 H2O <=> Formate + 2,5-Diamino-6-(5-phospho-D-ribosylamino)pyrimidin-4(3H)-one + 2 Orthophosphate (R00425, EC 3.5.4.25). Catalysed by GTP cyclohydrolase II: ribA (EKN56_07110).
* 7,8-Dihydroneopterin 3'-triphosphate => 6-Pyruvoyltetrahydropterin. 7,8-Dihydroneopterin 3'-triphosphate <=> 6-Pyruvoyltetrahydropterin + Triphosphate (R04286, EC 4.2.3.12). Catalysed by 6-pyruvoyltetrahydropterin/6-carboxytetrahydropterin synthase: queD.
* 7,8-Dihydroneopterin => 7,8-Dihydroxanthopterin. 7,8-Dihydroneopterin + Oxygen <=> 7,8-Dihydroxanthopterin + Formate + Glycolaldehyde (R11037, EC 1.13.11.81). Catalysed by 7,8-dihydroneopterin aldolase/epimerase/oxygenase: folB.
* 7,8-Dihydroneopterin <=> 7,8-Dihydromonapterin (R11073, EC 5.1.99.8). Catalysed by 7,8-dihydroneopterin aldolase/epimerase/oxygenase: folB.
* 4-(beta-D-Ribofuranosyl)aniline 5'-phosphate + 6-Hydroxymethyl-7,8-dihydropterin diphosphate => N-[(7,8-Dihydropterin-6-yl)methyl]-4-(beta-D-ribofuranosyl)aniline 5'-phosphate. 6-Hydroxymethyl-7,8-dihydropterin diphosphate + 4-(beta-D-Ribofuranosyl)aniline 5'-phosphate <=> N-[(7,8-Dihydropterin-6-yl)methyl]-4-(beta-D-ribofuranosyl)aniline 5'-phosphate + Diphosphate (R10339, EC 2.5.1.105). Catalysed by 7,8-dihydropterin-6-yl-methyl-4-(beta-D-ribofuranosyl)aminobenzene 5'-phosphate synthase: EKN56_19550.
* Dihydrofolate <=> Folate. Dihydrofolate + NAD+ <=> Folate + NADH + H+ (R02235, EC 1.5.1.3). Catalysed by dihydrofolate reductase: EKN56_14125.
* Folate => Tetrahydrofolate. Tetrahydrofolate + 2 NAD+ <=> Folate + 2 NADH + 2 H+ (R00937, EC 1.5.1.3). Catalysed by dihydrofolate reductase: EKN56_14125.
* Tetrahydrofolate <=> THF-L-glutamate. ATP + Tetrahydrofolate + L-Glutamate <=> ADP + Orthophosphate + THF-L-glutamate (R00942, EC 6.3.2.17). Catalysed by dihydrofolate synthase / folylpolyglutamate synthase: folC.
* Folate => Tetrahydrofolate. Tetrahydrofolate + 2 NADP+ <=> Folate + 2 NADPH + 2 H+ (R00940, EC 1.5.1.3). Catalysed by dihydrofolate reductase: EKN56_14125.
* Dihydrofolate <=> Folate. Dihydrofolate + NADP+ <=> Folate + NADPH + H+ (R02236, EC 1.5.1.3). Catalysed by dihydrofolate reductase: EKN56_14125.
* 7,8-Dihydrobiopterin => Tetrahydrobiopterin. Tetrahydrobiopterin + NADP+ <=> 7,8-Dihydrobiopterin + NADPH + H+ (R11765, EC 1.5.1.3). Catalysed by dihydrofolate reductase: EKN56_14125.
* Molybdoenzyme molybdenum cofactor => Guanylyl molybdenum cofactor. Molybdoenzyme molybdenum cofactor + GTP <=> Guanylyl molybdenum cofactor + Diphosphate (R11581, EC 2.7.7.77). Catalysed by molybdenum cofactor guanylyltransferase: mobA (EKN56_20200).
* Molybdoenzyme molybdenum cofactor => Cytidylyl molybdenum cofactor. Molybdoenzyme molybdenum cofactor + CTP <=> Cytidylyl molybdenum cofactor + Diphosphate (R11582, EC 2.7.7.76). Catalysed by molybdenum cofactor cytidylyltransferase: EKN56_08065.
* Chorismate => 4-Amino-4-deoxychorismate. Chorismate + L-Glutamine <=> 4-Amino-4-deoxychorismate + L-Glutamate (R01716, EC 2.6.1.85). Catalysed by para-aminobenzoate synthetase component II: EKN56_05630; para-aminobenzoate synthetase / 4-amino-4-deoxychorismate lyase: pabB (EKN56_05635).
* 4-Amino-4-deoxychorismate => 4-Aminobenzoate. 4-Amino-4-deoxychorismate <=> 4-Aminobenzoate + Pyruvate (R05553, EC 4.1.3.38). Catalysed by para-aminobenzoate synthetase / 4-amino-4-deoxychorismate lyase: pabB.
* THF-polyglutamate <=> THF-polyglutamate. ATP + THF-polyglutamate(n) + L-Glutamate <=> ADP + Orthophosphate + THF-polyglutamate(n+1) (R04241, EC 6.3.2.17). Catalysed by dihydrofolate synthase / folylpolyglutamate synthase: folC.

[Modules complete in this genome]
* Tetrahydrofolate biosynthesis, GTP => THF (M00126)
* Molybdenum cofactor biosynthesis, GTP => molybdenum cofactor (M00880)
* PreQ1 biosynthesis, GTP => 7-Aminomethyl-7-deazaguanine (M00988)
